Pathway: Pinene, camphor and geraniol degradation - Nocardioides coralli
KEGG pathway ncq00907
Organism: Nocardioides coralli (Prokaryotes > Bacteria > Actinomycetota > Nocardioides)
The steps and any description are KEGG's general ones. This genome's genes are matched to them by orthology.
Class: Metabolism > Metabolism of terpenoids and polyketides

Reactions:
* 3-Hydroxy-3-(4-methylpent-3-en-1-yl)glutaryl-CoA => 7-Methyl-3-oxo-6-octenoyl-CoA. 3-Hydroxy-3-(4-methylpent-3-en-1-yl)glutaryl-CoA <=> 7-Methyl-3-oxo-6-octenoyl-CoA + Acetate (R08090, EC 4.1.3.4). Catalysed by hydroxymethylglutaryl-CoA lyase: K6T13_00495.
* (2E)-5-Methylhexa-2,4-dienoyl-CoA => 3-Hydroxy-5-methylhex-4-enoyl-CoA. (2E)-5-Methylhexa-2,4-dienoyl-CoA + H2O <=> 3-Hydroxy-5-methylhex-4-enoyl-CoA (R08093, EC 4.2.1.17). Catalysed by enoyl-CoA hydratase: K6T13_05310, K6T13_06050; 3-hydroxyacyl-CoA dehydrogenase / enoyl-CoA hydratase / 3-hydroxybutyryl-CoA epimerase: K6T13_16635.
* 3-Hydroxy-5-methylhex-4-enoyl-CoA => 5-Methyl-3-oxo-4-hexenoyl-CoA. 3-Hydroxy-5-methylhex-4-enoyl-CoA + NAD+ <=> 5-Methyl-3-oxo-4-hexenoyl-CoA + NADH + H+ (R08094, EC 1.1.1.35). Catalysed by 3-hydroxyacyl-CoA dehydrogenase / enoyl-CoA hydratase / 3-hydroxybutyryl-CoA epimerase: K6T13_16635.
* cis-2-Methyl-5-isopropylhexa-2,5-dienoyl-CoA => 3-Hydroxy-2,6-dimethyl-5-methylene-heptanoyl-CoA. cis-2-Methyl-5-isopropylhexa-2,5-dienoyl-CoA + H2O <=> 3-Hydroxy-2,6-dimethyl-5-methylene-heptanoyl-CoA (R06411, EC 4.2.1.17). Catalysed by enoyl-CoA hydratase: K6T13_05310, K6T13_06050; 3-hydroxyacyl-CoA dehydrogenase / enoyl-CoA hydratase / 3-hydroxybutyryl-CoA epimerase: K6T13_16635.
* trans-2-Methyl-5-isopropylhexa-2,5-dienoyl-CoA => 3-Hydroxy-2,6-dimethyl-5-methylene-heptanoyl-CoA. trans-2-Methyl-5-isopropylhexa-2,5-dienoyl-CoA + H2O <=> 3-Hydroxy-2,6-dimethyl-5-methylene-heptanoyl-CoA (R06412, EC 4.2.1.17). Catalysed by enoyl-CoA hydratase: K6T13_05310, K6T13_06050; 3-hydroxyacyl-CoA dehydrogenase / enoyl-CoA hydratase / 3-hydroxybutyryl-CoA epimerase: K6T13_16635.
